One subsystem of EMBL GEMs Xylella taiwanensis PLS229, a genome-scale metabolic model of Xylella taiwanensis PLS229: 12 reactions and 9 genes.
The model file names no subsystems; reactions are grouped by the subsystem or pathway that their identifiers have in BiGG, VMH, KEGG or MetaCyc, so a group may be only a fragment of its pathway.

1. Murein D,D-carboxypeptidase (murein5p3p) (periplasm), EC 3.4.16.4
   H2O + Two linked disacharide pentapeptide and tripeptide murein units (uncrosslinked, middle of chain) -> D-Alanine + Two linked disacharide tetrapeptide and tripeptide murein units (uncrosslinked, middle of chain)  (periplasm)
   Genes: PLS229_RS07355 or dacB

2. Murein L,D-carboxypeptidase (murein4p3p) (periplasm), EC 3.4.17.13
   H2O + Two linked disacharide tetrapeptide and tripeptide murein units (uncrosslinked, middle of chain) -> D-Alanine + Two linked disacharide tripeptide murein units (uncrosslinked, middle of chain)  (periplasm)

3. Murein polymerizing transglycosylase
   2 Undecaprenyl-diphospho-N-acetylmuramoyl-(N-acetylglucosamine)-L-ala-D-glu-meso-2,6-diaminopimeloyl-D-ala-D-ala [cytosol] -> 2 H+ [cytosol] + 2 Undecaprenyl diphosphate [cytosol] + Two linked disacharide pentapeptide murein units (uncrosslinked, middle of chain) [periplasm]
   Genes: PLS229_RS09650 or pbpC or mtgA or mrcB or (PLS229_RS09650 and WP_038271439.1) or (pbpC and WP_038271439.1) or (WP_038271439.1 and mrcB)

4. Murein crosslinking transpeptidase 1A:(A2pm->D-ala) (periplasm)
   Two linked disacharide pentapeptide murein units (uncrosslinked, middle of chain) -> D-Alanine + Two disacharide linked murein units, pentapeptide crosslinked tetrapeptide (A2pm->D-ala) (middle of chain)  (periplasm)
   Genes: PLS229_RS11525 or PLS229_RS09650 or mrdA or mrcB

5. Murein D,D-carboxypeptidase (murein5px4p) (periplasm), EC 3.4.16.4
   H2O + Two disacharide linked murein units, pentapeptide crosslinked tetrapeptide (A2pm->D-ala) (middle of chain) -> D-Alanine + Two disacharide linked murein units, tetrapeptide corsslinked tetrapeptide (A2pm->D-ala) (middle of chain)  (periplasm)
   Genes: PLS229_RS07355 or dacB

6. Murein crosslinking transpeptidase 1B:(A2pm->A2pm) (periplasm)
   Two linked disacharide pentapeptide murein units (uncrosslinked, middle of chain) -> D-Alanyl-D-alanine + Two disacharide linked murein units, pentapeptide corsslinked tripeptide (A2pm->A2pm) (middle of chain)  (periplasm)
   Genes: PLS229_RS09650 or mrcB

7. Murein D,D-carboxypeptidase (murein5p5p) (periplasm), EC 3.4.16.4
   H2O + Two linked disacharide pentapeptide murein units (uncrosslinked, middle of chain) -> D-Alanine + Two linked disacharide pentapeptide and tetrapeptide murein units (uncrosslinked, middle of chain)  (periplasm)
   Genes: PLS229_RS07355 or dacB

8. Murein D,D-carboxypeptidase (murein5p4p) (periplasm), EC 3.4.16.4
   H2O + Two linked disacharide pentapeptide and tetrapeptide murein units (uncrosslinked, middle of chain) -> D-Alanine + Two linked disacharide tetrapeptide murein units (uncrosslinked, middle of chain)  (periplasm)
   Genes: PLS229_RS07355 or dacB

9. Murein L,D-carboxypeptidase (murein4p4p) (periplasm), EC 3.4.17.13
   H2O + Two linked disacharide tetrapeptide murein units (uncrosslinked, middle of chain) -> D-Alanine + Two linked disacharide tetrapeptide and tripeptide murein units (uncrosslinked, middle of chain)  (periplasm)

10. Murein polymerizing transglycosylase 2 (three linked units)
   Undecaprenyl-diphospho-N-acetylmuramoyl-(N-acetylglucosamine)-L-ala-D-glu-meso-2,6-diaminopimeloyl-D-ala-D-ala [cytosol] + Two linked disacharide pentapeptide murein units (uncrosslinked, middle of chain) [periplasm] -> H+ [cytosol] + Undecaprenyl diphosphate [cytosol] + Three linked disacharide pentapeptide murein units (uncrosslinked, middle of chain) [periplasm]
   Genes: PLS229_RS09650 or pbpC or mtgA or mrcB or (PLS229_RS09650 and WP_038271439.1) or (pbpC and WP_038271439.1) or (WP_038271439.1 and mrcB)

11. Murein crosslinking transpeptidase 1A:(A2pm->D-ala) (periplasm)
   Three linked disacharide pentapeptide murein units (uncrosslinked, middle of chain) -> 2 D-Alanine + Three disacharide linked murein units (pentapeptide crosslinked tetrapeptide (A2pm->D-ala) tetrapeptide corsslinked tetrapeptide (A2pm->D-ala)) (middle of chain)  (periplasm)
   Genes: PLS229_RS11525 or PLS229_RS09650 or mrdA or mrcB

12. Murein D,D-carboxypeptidase (murein5px4px4p) (periplasm), EC 3.4.16.4
   H2O + Three disacharide linked murein units (pentapeptide crosslinked tetrapeptide (A2pm->D-ala) tetrapeptide corsslinked tetrapeptide (A2pm->D-ala)) (middle of chain) -> D-Alanine + Three disacharide linked murein units (tetrapeptide crosslinked tetrapeptide (A2pm->D-ala) & tetrapeptide corsslinked tetrapeptide (A2pm->D-ala)) (middle of chain)  (periplasm)
   Genes: PLS229_RS07355 or dacB

Subsystem: Murein Biosynthesis